Organism: Erigeron canadensis
Source: MapMan bin assignment (PLAZA 5.0)

Genes assigned to this bin (2):
- ECA240G0303
- ECA240G0470

MapMan bin: RNA biosynthesis > transcriptional regulation > Homeobox  transcription factor superfamily > transcription factor (PHD)
Identifier: 15.5.3.8
Parent bin: RNA biosynthesis > transcriptional regulation > Homeobox  transcription factor superfamily
